A KEGG organism pathway
Organism: Cupriavidus necator N-1 (Prokaryotes > Bacteria > Betaproteobacteria > Cupriavidus)
The steps and any description are KEGG's general ones. This genome's genes are matched to them by orthology.

Reaction sequence 1 (genes listed for only part of it)
1. 5-Phospho-alpha-D-ribose 1-diphosphate <=> 1-(5-Phospho-D-ribosyl)-ATP. 1-(5-Phospho-D-ribosyl)-ATP + Diphosphate <=> ATP + 5-Phospho-alpha-D-ribose 1-diphosphate (R01071, EC 2.4.2.17). Catalysed by ATP phosphoribosyltransferase: hisG (CNE_1c33580); ATP phosphoribosyltransferase regulatory subunit: hisZ (CNE_1c22650).
2. 1-(5-Phospho-D-ribosyl)-ATP => Phosphoribosyl-AMP. 1-(5-Phospho-D-ribosyl)-ATP + H2O <=> Phosphoribosyl-AMP + Diphosphate (R04035, EC 3.6.1.31). Catalysed by phosphoribosyl-ATP pyrophosphohydrolase: hisE (CNE_1c33490).
3. Phosphoribosyl-AMP => 5-(5-Phospho-D-ribosylaminoformimino)-1-(5-phosphoribosyl)-imidazole-4-carboxamide. Phosphoribosyl-AMP + H2O <=> 5-(5-Phospho-D-ribosylaminoformimino)-1-(5-phosphoribosyl)-imidazole-4-carboxamide (R04037, EC 3.5.4.19). Catalysed by phosphoribosyl-AMP cyclohydrolase: hisI (CNE_1c33500).
4. 5-(5-Phospho-D-ribosylaminoformimino)-1-(5-phosphoribosyl)-imidazole-4-carboxamide <=> N-(5'-Phospho-D-1'-ribulosylformimino)-5-amino-1-(5''-phospho-D-ribosyl)-4-imidazolecarboxamide (R04640, EC 5.3.1.16). Catalysed by phosphoribosylformimino-5-aminoimidazole carboxamide ribotide isomerase: hisA (CNE_1c33520).
5. N-(5'-Phospho-D-1'-ribulosylformimino)-5-amino-1-(5''-phospho-D-ribosyl)-4-imidazolecarboxamide => D-erythro-1-(Imidazol-4-yl)glycerol 3-phosphate. N-(5'-Phospho-D-1'-ribulosylformimino)-5-amino-1-(5''-phospho-D-ribosyl)-4-imidazolecarboxamide + L-Glutamine <=> D-erythro-1-(Imidazol-4-yl)glycerol 3-phosphate + 1-(5'-Phosphoribosyl)-5-amino-4-imidazolecarboxamide + L-Glutamate (R04558, EC 4.3.2.10). Catalysed by imidazole glycerol-phosphate synthase subunit HisF: hisF (CNE_1c33510); imidazole glycerol-phosphate synthase subunit HisH: hisH (CNE_1c33530).
6. D-erythro-1-(Imidazol-4-yl)glycerol 3-phosphate => 3-(Imidazol-4-yl)-2-oxopropyl phosphate. D-erythro-1-(Imidazol-4-yl)glycerol 3-phosphate <=> 3-(Imidazol-4-yl)-2-oxopropyl phosphate + H2O (R03457, EC 4.2.1.19). Catalysed by imidazoleglycerol-phosphate dehydratase: hisB (CNE_1c33550).
7. 3-(Imidazol-4-yl)-2-oxopropyl phosphate <=> L-Histidinol phosphate. L-Histidinol phosphate + 2-Oxoglutarate <=> 3-(Imidazol-4-yl)-2-oxopropyl phosphate + L-Glutamate (R03243, EC 2.6.1.9). Catalysed by histidinol-phosphate aminotransferase: hisC1 (CNE_1c08050), hisC2 (CNE_1c33560).
8. L-Histidinol phosphate => L-Histidinol. Reaction R03013. No gene is listed for this step.
9. L-Histidinol => L-Histidinal. L-Histidinol + NAD+ <=> L-Histidinal + NADH + H+ (R03012, EC 1.1.1.23). Catalysed by histidinol dehydrogenase: hisD (CNE_1c33570).
10. L-Histidinal => L-Histidine. L-Histidinal + H2O + NAD+ <=> L-Histidine + NADH + H+ (R01163, EC 1.1.1.23). Catalysed by histidinol dehydrogenase: hisD.

Reaction sequence 2
1. L-Histidine => Urocanate. L-Histidine <=> Urocanate + Ammonia (R01168, EC 4.3.1.3). Catalysed by histidine ammonia-lyase: hutH (CNE_1c29720).
2. Urocanate => 4-Imidazolone-5-propanoate. 4-Imidazolone-5-propanoate <=> Urocanate + H2O (R02914, EC 4.2.1.49). Catalysed by urocanate hydratase: hutU1 (CNE_1c06880), hutU2 (CNE_1c29710).
3. 4-Imidazolone-5-propanoate => N-Formimino-L-glutamate. 4-Imidazolone-5-propanoate + H2O <=> N-Formimino-L-glutamate (R02288, EC 3.5.2.7). Catalysed by imidazolonepropionase: hutI (CNE_1c29690).
4. N-Formimino-L-glutamate => N-Formyl-L-glutamate. N-Formimino-L-glutamate + H2O <=> N-Formyl-L-glutamate + Ammonia (R02286, EC 3.5.3.13). Catalysed by formimidoylglutamate deiminase: hutF (CNE_1c29680).
5. N-Formyl-L-glutamate => L-Glutamate. N-Formyl-L-glutamate + H2O <=> Formate + L-Glutamate (R00525, EC 3.5.1.68). Catalysed by N-formylglutamate deformylase: hutG3 (CNE_1c29670).
* Alternative to steps 4-5: N-Formimino-L-glutamate => L-Glutamate. N-Formimino-L-glutamate + H2O <=> L-Glutamate + Formamide (R02285, EC 3.5.3.8). Catalysed by formiminoglutamase: speB (CNE_1c00410).

Further reactions
* L-Histidine => Hercynine. L-Histidine + 3 S-Adenosyl-L-methionine + H+ <=> Hercynine + 3 S-Adenosyl-L-homocysteine (R01169, EC 2.1.1.44). Catalysed by L-histidine Nalpha-methyltransferase: CNE_1c25990.
* Imidazole-4-acetaldehyde => Imidazole-4-acetate. Imidazole-4-acetaldehyde + NAD+ + H2O <=> Imidazole-4-acetate + NADH + H+ (R04065, EC 1.2.1.3). Catalysed by aldehyde dehydrogenase (NAD+): puuC (CNE_1c17170), CNE_BB1p07320, aldA (CNE_BB2p01420), dhaS1 (CNE_1c07510), dhaS3 (CNE_BB1p06050), dhaS1 (CNE_BB1p05400), aldX (CNE_BB1p09210), CNE_1c18970.

Name of this pathway: Histidine metabolism - Cupriavidus necator N-1
KEGG pathway cnc00340
Class: Metabolism > Amino acid metabolism

Modules complete in this genome
* Histidine biosynthesis, PRPP => histidine (M00026)
* Histidine degradation, histidine => N-formiminoglutamate => glutamate (M00045)
